Riboflavin biosynthesis in Camphora micrantha

Class: Cofactor biosynthesis. Proteins placed by automatic annotation (unreviewed entries).

Sub-pathway: 5-amino-6-(D-ribitylamino)uracil from GTP
Step 1 of 4: GTP cyclohydrolase II (EC 3.5.4.25). Genes: CKAN_00528900 (A0A3S3MND9), CKAN_00850100 (A0A3S3MUT1), CKAN_00849800 (A0A3S3Q5V8), CKAN_00298900 (A0A443N821)
  GTP + 4 H2O = 2,5-diamino-6-hydroxy-4-(5-phosphoribosylamino)-pyrimidine + formate + 2 phosphate + 3 H(+) [RHEA:23704]
Step 3 of 4. Genes: CKAN_00339900 (A0A3S3MEP1)
  5-amino-6-(5-phospho-D-ribosylamino)uracil + H2O = 5,6-diaminouracil + D-ribose 5-phosphate [RHEA:55020]
  2,5-diamino-6-hydroxy-4-(5-phosphoribosylamino)-pyrimidine + H2O = 2,5,6-triamino-4-hydroxypyrimidine + D-ribose 5-phosphate [RHEA:23436]

Sub-pathway: riboflavin from 2-hydroxy-3-oxobutyl phosphate and 5-amino-6-(D-ribitylamino)uracil
Step 1 of 2: 6,7-dimethyl-8-ribityllumazine synthase (EC 2.5.1.78). Genes: CKAN_02609500 (A0A3S3NK25), CKAN_01271700 (A0A3S3QG58)
  (2S)-2-hydroxy-3-oxobutyl phosphate + 5-amino-6-(D-ribitylamino)uracil = 6,7-dimethyl-8-(1-D-ribityl)lumazine + phosphate + 2 H2O + H(+) [RHEA:26152]

Not placed at a step:
Other members. Genes: CKAN_02482600 (A0A3S3PQ67), CKAN_02415100 (A0A3S4PU07), CKAN_00781500 (A0A443NL41), CKAN_02093300 (A0A443PLW8)
